Organism: Staphylococcus rostri. Proteins placed by automatic annotation (unreviewed entries).

Sub-pathway: (R,R)-butane-2,3-diol from pyruvate
Step 2 of 3: acetolactate decarboxylase (EC 4.1.1.5). Genes: budA (CD122_00425, A0A2K3YY48)
  (2S)-2-acetolactate + H(+) = (R)-acetoin + CO2 [RHEA:21580]

Pathway: (R,R)-butane-2,3-diol biosynthesis (polyol metabolism) in Staphylococcus rostri.
